Regulon: Csa06g025220 targets
Species: Camelina sativa
Database: PlantRegMap
Method: promoter motif matches that lie in conserved elements or pass the FunTFBS conservation filter

Targets with a functional binding site (FunTFBS) (58):
Csa00495s050, Csa01g016680, Csa01g038550, Csa03g002660, Csa04g043870, Csa04g054730, Csa05g015650, Csa05g016240, Csa05g016330, Csa05g016550, Csa05g025620, Csa05g093630, Csa05g094690, Csa06g013100, Csa06g031560, Csa06g033150, Csa07g002200, Csa07g016440, Csa08g043170, Csa08g057330, Csa09g009810, Csa09g053180, Csa09g069910, Csa09g085750, Csa10g001220,
Csa10g022620, Csa10g030970, Csa10g038610, Csa10g045060, Csa11g017200, Csa11g020400, Csa11g077160, Csa12g024900, Csa12g067140, Csa13g012020, Csa13g053920, Csa14g012300, Csa14g031300, Csa14g051390, Csa14g067570, Csa15g008160, Csa15g009720, Csa15g018470, Csa15g052950, Csa15g064240, Csa16g018930, Csa17g025750, Csa17g080520, Csa18g002020, Csa19g010220,
Csa19g011690, Csa19g011770, Csa19g020770, Csa19g031170, Csa19g040020, Csa19g052160, Csa20g026170, Csa20g071820
